One subsystem of Path2Models BMID000000141403, a genome-scale metabolic model of Burkholderia ambifaria (strain MC40-6): 19 reactions and 62 genes.
The model assigns no subsystems; reactions are grouped by the KEGG pathway of their KEGG reaction, so a group may be only a fragment of its pathway. Arrows are two-way because the pipeline did not curate directions.

1. 6-phospho-D-gluconate:NADP+ 2-oxidoreductase (decarboxylating), EC 1.1.1.-, 1.1.1.44
   CO(2) + D-ribulose 5-phosphate(2-) + NADPH <=> 6-phosphonatooxy-D-gluconate + NADP(+)  (intracellular)
   Genes: BamMC406_3801 or MetaCyc_GH38_5712_MONOMER or MetaCyc_GH38_240_MONOMER or MetaCyc_GH38_3877_MONOMER

2. D-glucose-6-phosphate:NADP+ 1-oxidoreductase, EC 1.1.1.49
   H(+) + 6-O-phosphono-D-glucono-1,5-lactone + NADPH <=> NADP(+) + beta-D-glucose 6-phosphate(2-)  (intracellular)
   Genes: BamMC406_0839 or BamMC406_5293 or MetaCyc_GH38_5376_MONOMER or MetaCyc_GH38_863_MONOMER

3. Isocitrate:NADP+ oxidoreductase (decarboxylating), EC 1.1.1.42
   CO(2) + 2-oxoglutarate + NADPH <=> NADP(+) + isocitrate(3-)  (intracellular)
   Genes: BamMC406_2442 or BamMC406_2443

4. glutathione:NADP+ oxidoreductase, EC 1.6.4.2, 1.8.1.7
   H(+) + glutathione disulfide(2-) + NADPH <=> NADP(+) + 2 glutathione  (intracellular)
   Genes: BamMC406_2915 or BamMC406_6145 or MetaCyc_GH38_6233_MONOMER or MetaCyc_GH38_2987_MONOMER

5. glutathione:hydrogen-peroxide oxidoreductase, EC 1.11.1.9
   hydrogen peroxide + 2 glutathione <=> glutathione disulfide(2-) + 2 H2O  (intracellular)
   Genes: BamMC406_1936 or MetaCyc_GH38_1985_MONOMER

6. glutathione:lipid-hydroperoxide oxidoreductase, EC 1.11.1.12
   lipid + glutathione disulfide(2-) + 2 H2O <=> alkyl hydroperoxide + 2 glutathione  (intracellular)
   Genes: MetaCyc_GH38_1985_MONOMER

7. gamma-L-glutamyl-L-cysteine:glycine ligase (ADP-forming), EC 6.3.2.3
   H(+) + glutathione + ADP + phosphate <=> glycine + ATP + L-gamma-glutamyl-L-cysteinate(1-)  (intracellular)
   Genes: BamMC406_2780 or MetaCyc_GH38_2852_MONOMER

8. L-glutamate:L-cysteine gamma-ligase (ADP-forming), EC 6.3.2.2
   H(+) + L-gamma-glutamyl-L-cysteinate(1-) + ADP + phosphate <=> ATP + L-cysteine zwitterion + L-glutamate  (intracellular)
   Genes: BamMC406_2781 or BamMC406_3087 or MetaCyc_GH38_2853_MONOMER or MetaCyc_GH38_3161_MONOMER

9. L-cysteinylglycine dipeptidase, EC 3.4.11.1, 3.4.11.2, 3.4.11.23, 3.4.13.-, 3.4.13.18, 3.4.13.3
   H2O + L-cysteinylglycine <=> glycine + L-cysteine zwitterion  (intracellular)
   Genes: BamMC406_0424 or BamMC406_0890 or BamMC406_2383 or MetaCyc_GH38_920_MONOMER

10. R04951, EC 3.4.11.1, 3.4.11.2, 3.4.11.23, 3.4.13.-
   H2O + R-S-Cysteinylglycine <=> S-alkyl-L-cysteine + glycine  (intracellular)
   Genes: BamMC406_0424 or BamMC406_0890 or BamMC406_2383

11. (5-Glutamyl)-peptide:amino-acid 5-glutamyltransferase, EC 2.3.2.2
   H2O + R-S-Glutathione <=> H(+) + R-S-Cysteinylglycine + L-glutamate  (intracellular)
   Genes: BamMC406_2598 or BamMC406_2798 or BamMC406_4068 or BamMC406_4601 or BamMC406_5737 or BamMC406_6605

12. glutathione gamma-glutamylaminopeptidase, EC 2.3.2.2, 3.4.11.4, 3.4.19.13
   H2O + glutathione <=> L-cysteinylglycine + L-glutamate  (intracellular)
   Genes: BamMC406_2598 or BamMC406_2798 or BamMC406_4068 or BamMC406_4601 or BamMC406_5737 or BamMC406_6605

13. glutathione:L-amino-acid 5-glutamyltransferase, EC 2.3.2.2
   H(+) + an L-amino acid + glutathione <=> 5-L-glutamyl amino acid + L-cysteinylglycine  (intracellular)
   Genes: BamMC406_2598 or BamMC406_2798 or BamMC406_4068 or BamMC406_4601 or BamMC406_5737 or BamMC406_6605 or MetaCyc_GH38_5825_MONOMER or MetaCyc_GH38_6692_MONOMER or MetaCyc_GH38_4145_MONOMER or MetaCyc_GH38_4678_MONOMER or MetaCyc_GH38_2669_MONOMER or MetaCyc_GH38_2870_MONOMER

14. (5-L-Glutamyl)-L-amino-acid 5-glutamyltransferase (cyclizing), EC 2.3.2.4
   H(+) + an L-amino acid + 5-oxo-L-prolinate <=> 5-L-glutamyl amino acid  (intracellular)

15. 5-oxo-L-proline amidohydrolase (ATP-hydrolysing), EC 3.5.2.9
   2 H2O + ATP + 5-oxo-L-prolinate <=> H(+) + ADP + L-glutamate + phosphate  (intracellular)
   Genes: BamMC406_3461 or MetaCyc_GH38_3535_MONOMER

16. RX:glutathione R-transferase, EC 2.5.1.18
   hexyl group + R-S-Glutathione <=> glutathione + RX  (intracellular)
   Genes: BamMC406_0615 or BamMC406_1600 or BamMC406_2143 or BamMC406_2145 or BamMC406_2853 or BamMC406_2860 or BamMC406_2943 or BamMC406_3341 or BamMC406_3382 or BamMC406_3478 or BamMC406_3573 or BamMC406_3614 or BamMC406_3744 or BamMC406_3840 or BamMC406_5254 or BamMC406_5335 or BamMC406_5354

17. S-adenosylmethioninamine:spermidine 3-aminopropyltransferase, EC 2.5.1.16, 2.5.1.22
   H(+) + 5'-S-methyl-5'-thioadenosine + spermine(4+) <=> spermidine(3+) + S-adenosylmethioninaminium  (intracellular)
   Genes: BamMC406_0561 or BamMC406_4800 or BamMC406_6267

18. S-adenosylmethioninamine:putrescine 3-aminopropyltransferase, EC 2.5.1.16
   H(+) + spermidine(3+) + 5'-S-methyl-5'-thioadenosine <=> putrescine + S-adenosylmethioninaminium  (intracellular)
   Genes: BamMC406_0561 or BamMC406_4800 or BamMC406_6267 or MetaCyc_GH38_4877_MONOMER or MetaCyc_GH38_582_MONOMER

19. S-adenosylmethioninamine:cadaverine 3-aminopropyltransferase, EC 2.5.1.16
   H(+) + 5'-S-methyl-5'-thioadenosine + aminopropylcadaverine <=> S-adenosylmethioninaminium + cadaverine  (intracellular)
   Genes: BamMC406_0561 or BamMC406_4800 or BamMC406_6267

Genes: BamMC406_3801, MetaCyc_GH38_5712_MONOMER, MetaCyc_GH38_240_MONOMER, MetaCyc_GH38_3877_MONOMER, BamMC406_0839, BamMC406_5293, MetaCyc_GH38_5376_MONOMER, MetaCyc_GH38_863_MONOMER, BamMC406_0561, BamMC406_4800, BamMC406_6267, MetaCyc_GH38_4877_MONOMER, MetaCyc_GH38_582_MONOMER, BamMC406_0424, BamMC406_0890, BamMC406_2383, BamMC406_2598, BamMC406_2798, BamMC406_4068, BamMC406_4601, BamMC406_5737, BamMC406_6605, BamMC406_1936, MetaCyc_GH38_1985_MONOMER, BamMC406_2442, BamMC406_2443, BamMC406_2780, MetaCyc_GH38_2852_MONOMER, BamMC406_2781, BamMC406_3087, MetaCyc_GH38_2853_MONOMER, MetaCyc_GH38_3161_MONOMER, MetaCyc_GH38_920_MONOMER, BamMC406_3461, MetaCyc_GH38_3535_MONOMER, MetaCyc_GH38_5825_MONOMER, MetaCyc_GH38_6692_MONOMER, MetaCyc_GH38_4145_MONOMER, MetaCyc_GH38_4678_MONOMER, MetaCyc_GH38_2669_MONOMER, MetaCyc_GH38_2870_MONOMER, BamMC406_0615, BamMC406_1600, BamMC406_2143, BamMC406_2145, BamMC406_2853, BamMC406_2860, BamMC406_2943, BamMC406_3341, BamMC406_3382, BamMC406_3478, BamMC406_3573, BamMC406_3614, BamMC406_3744, BamMC406_3840, BamMC406_5254, BamMC406_5335, BamMC406_5354, BamMC406_2915, BamMC406_6145, MetaCyc_GH38_6233_MONOMER, MetaCyc_GH38_2987_MONOMER

Subsystem: Glutathione metabolism